Pathway: Arrhythmogenic right ventricular cardiomyopathy - Eptesicus fuscus (big brown bat)
KEGG pathway efus05412
Organism: Eptesicus fuscus (big brown bat) (Eukaryotes > Animals > Mammals > Chiroptera)
Genes are placed on KEGG's reference pathway by orthology. The organism may not use every step.
Class: Human Diseases > Cardiovascular disease

Interactions and regulation (reference wiring, genes placed by orthology)
- LAMA2/LAMA1 binds DAG1.
- DAG1 binds DAG1.
- SSPN binds the complex of SGCD + SGCG/SGCZ + SGCB + SGCA/SGCE.
- The complex of SGCD + SGCG/SGCZ + SGCB + SGCA/SGCE binds DAG1.
- CAV3 binds NOS1.
- NOS1 binds the complex of SNTA1/SNTB2/SNTB1 + DTNA.
- Calcium cation activates RYR2.
- CDH2 binds CDH2.
- CTNNB1 activates TCF7 group (TCF7, TCF7L1, TCF7L2, LEF1).
- JUP activates TCF7 group.
- DSC2 has lost its interaction with DSC2.
- DSG2 has lost its interaction with DSG2.
- DSC2 has lost its interaction with DSG2.
- GJA1 binds GJA1.
- DSG2 has lost its interaction with DSC2.

Genes
- CTNNB1 (103297942): catenin beta-1 [K02105]
- TCF7 (103286726): transcription factor 7 isoform X1 [K02620]
- TCF7L1 (103299070): transcription factor 7-like 1 [K04490]
- TCF7L2 (103288569): transcription factor 7-like 2 isoform X1 [K04491]
- LEF1 (103293875): lymphoid enhancer-binding factor 1 isoform X1 [K04492]
- CACNA1C (103296724): voltage-dependent L-type calcium channel subunit alpha-1C [K04850]
- CACNA1D (103290420): voltage-dependent L-type calcium channel subunit alpha-1D isoform X1 [K04851]
- CACNA1F (103301304): voltage-dependent L-type calcium channel subunit alpha-1F isoform X1 [K04853]
- CACNA1S (103303711): voltage-dependent L-type calcium channel subunit alpha-1S [K04857]
- CACNA2D1 (103293241): voltage-dependent calcium channel subunit alpha-2/delta-1 [K04858]
- CACNA2D2 (103298527): voltage-dependent calcium channel subunit alpha-2/delta-2 isoform X2 [K04859]
- CACNA2D3 (103290416): voltage-dependent calcium channel subunit alpha-2/delta-3 [K04860]
- CACNA2D4 (103296758): voltage-dependent calcium channel subunit alpha-2/delta-4 [K04861]
- CACNB1 (103297130): voltage-dependent L-type calcium channel subunit beta-1 isoform X2 [K04862]
- CACNB2 (103292593): voltage-dependent L-type calcium channel subunit beta-2 isoform X1 [K04863]
- CACNB3 (103285249): voltage-dependent L-type calcium channel subunit beta-3 isoform X1 [K04864]
- CACNB4 (103283409): voltage-dependent L-type calcium channel subunit beta-4 isoform X1 [K04865]
- CACNG1 (103293123): voltage-dependent calcium channel gamma-1 subunit [K04866]
- CACNG2 (103288904): voltage-dependent calcium channel gamma-2 subunit isoform X1 [K04867]
- CACNG3 (103296211): voltage-dependent calcium channel gamma-3 subunit [K04868]
- CACNG4 (103293121): voltage-dependent calcium channel gamma-4 subunit [K04869]
- CACNG5 (103293120): voltage-dependent calcium channel gamma-5 subunit [K04870]
- CACNG6 (103303689): voltage-dependent calcium channel gamma-6 subunit [K04871]
- CACNG7 (103303687): voltage-dependent calcium channel gamma-7 subunit [K04872]
- CACNG8 (129147700): LOW QUALITY PROTEIN: voltage-dependent calcium channel gamma-8 subunit [K04873]
- RYR2 (103293520): ryanodine receptor 2 [K04962]
- LAMA2 (103285152): laminin subunit alpha-2 [K05637]
- LAMA1 (103304570): laminin subunit alpha-1 [K05637]
- CTNNA1 (103286264): catenin alpha-1 isoform X2 [K05691]
- CTNNA3 (103289530): catenin alpha-3 [K05691]
- CTNNA2 (103300580): catenin alpha-2 isoform X1 [K05691]
- ACTG1 (103298235): actin, cytoplasmic 2 [K05692]
- ACTB (103299154): actin, cytoplasmic 1 [K05692]
- ITGB1 (103299452): integrin beta-1 isoform X1 [K05719]
- SLC8A3 (103283618): sodium/calcium exchanger 3 [K05849]
- SLC8A2 (103297679): sodium/calcium exchanger 2 [K05849]
- SLC8A1 (103305443): sodium/calcium exchanger 1 isoform X1 [K05849]
- ATP2A2 (103287036): sarcoplasmic/endoplasmic reticulum calcium ATPase 2 [K05853; EC 7.2.2.10]
- ATP2A3 (103299933): sarcoplasmic/endoplasmic reticulum calcium ATPase 3 [K05853; EC 7.2.2.10]
- ATP2A1 (103300797): sarcoplasmic/endoplasmic reticulum calcium ATPase 1 [K05853; EC 7.2.2.10]
- DAG1 (103298814): dystroglycan 1 [K06265]
- ITGA2B (103293222): integrin alpha-IIb [K06476]
- ITGA1 (103298091): integrin alpha-1 [K06480]
- ITGA2 (103298090): integrin alpha-2 [K06481]
- ITGA3 (103297069): integrin alpha-3 [K06482]
- ITGA4 (103283472): integrin alpha-4 isoform X2 [K06483]
- ITGA5 (103285371): integrin alpha-5 [K06484]
- ITGA6 (103283312): integrin alpha-6 isoform X1 [K06485]
- ITGAV (103290656): integrin alpha-V [K06487]
- ITGB3 (103293159): integrin beta-3 [K06493]
- ITGB4 (103298282): integrin beta-4 isoform X3 [K06525]
- ITGA7 (103292531): integrin alpha-7 isoform X1 [K06583]
- ITGA8 (103294018): integrin alpha-8 [K06584]
- ITGA9 (103298209): integrin alpha-9 [K06585]
- ITGA10 (103296529): integrin alpha-10 isoform X1 [K06586]
- ITGA11 (103283776): integrin alpha-11 [K06587]
- ITGB5 (103298729): integrin beta-5 isoform X1 [K06588]
- ITGB6 (103283378): integrin beta-6 [K06589]
- ITGB7 (103285555): integrin beta-7 isoform X1 [K06590]
- ITGB8 (103292129): integrin beta-8 [K06591]
- CDH2 (103292189): cadherin-2 [K06736]
- GJA1 (103283511): gap junction alpha-1 protein [K07372]
- DSG2 (103292184): desmoglein 2 [K07597]
- DSC2 (103292187): desmocollin 2 [K07601]
- DES (103289286): desmin [K07610]
- JUP (103293108): junction plakoglobin [K10056]
- DSP (103298123): desmoplakin isoform X1 [K10381]
- SGCD (103295786): delta-sarcoglycan [K12563]
- SGCG (103302422): gamma-sarcoglycan isoform X1 [K12564]
- SGCA (103297065): alpha-sarcoglycan isoform X1 [K12565]
- SGCB (103284961): beta-sarcoglycan isoform X1 [K12566]
- EMD (103302226): emerin [K12569]
- LMNA (103298874): lamin [K12641]
- PKP2 (103285193): plakophilin 2 [K12642]
- CAV3 (103295265): caveolin-3 [K12959]
- NOS1 (103287084): nitric oxide synthase, brain isoform X2 [K13240; EC 1.14.13.39]
- ACTN3 (103290947): alpha-actinin-3 [K21073]
- ACTN2 (103293441): alpha-actinin-2 isoform X1 [K21073]
- SSPN (103285157): sarcospan [K22194]
- SNTA1 (103293377): alpha-1-syntrophin [K24063]
- SNTB2 (103284827): beta-2-syntrophin isoform X1 [K24064]
- SNTB1 (103287646): beta-1-syntrophin [K24064]
- DTNA (103292143): dystrobrevin alpha isoform X2 [K26998]
- SGCE (103292705): epsilon-sarcoglycan isoform X2 [K27061]
- SGCZ (103290303): zeta-sarcoglycan [K27062]
